Coenzyme F420 biosynthesis in Halorubrum salinarum

Class: Cofactor biosynthesis. Proteins placed by automatic annotation (unreviewed entries).

Member: coenzyme F420-0:L-glutamate ligase (EC 6.3.2.31); coenzyme F420-1:gamma-L-glutamate ligase (EC 6.3.2.34). Genes: cofE (HPS36_12230, A0A7D4C209)
  oxidized coenzyme F420-0 + GTP + L-glutamate = oxidized coenzyme F420-1 + GDP + phosphate + H(+) [RHEA:30555]
  oxidized coenzyme F420-1 + GTP + L-glutamate = oxidized coenzyme F420-2 + GDP + phosphate + H(+) [RHEA:30523]
Member: 2-phospho-L-lactate guanylyltransferase (EC 2.7.7.68). Genes: cofC (HPS36_12020, A0A7D4BYI4)
  (2S)-2-phospholactate + GTP + H(+) = (2S)-lactyl-2-diphospho-5'-guanosine + diphosphate [RHEA:63424]
Member: 2-phospho-L-lactate transferase (EC 2.7.8.28). Genes: cofD (HPS36_08660, A0A7D3XVG3)
  (2S)-lactyl-2-diphospho-5'-guanosine + 7,8-didemethyl-8-hydroxy-5-deazariboflavin = oxidized coenzyme F420-0 + GMP + H(+) [RHEA:63444]
Other members. Genes: HPS36_09060 (A0A7D4D3S0)
